Organism: Eutypa lata UCREL1. Proteins placed by automatic annotation (unreviewed entries).

Other members. Genes: UCREL1_349 (M7U0Z4)

Pathway: biotin biosynthesis (cofactor biosynthesis) in Eutypa lata UCREL1.
